Lysine metabolism in Alkalitalea saponilacus SC BZ SP2
Subsystem of EMBL GEMs Alkalitalea saponilacus SC BZ SP2, a genome-scale metabolic model of Alkalitalea saponilacus SC BZ SP2. It holds 6 reactions and 4 genes.
The model file names no subsystems; reactions are grouped by the subsystem or pathway that their identifiers have in BiGG, VMH, KEGG or MetaCyc, so a group may be only a fragment of its pathway.

1. Lysine oxygenase (LYSMO), EC 1.13.12.2
   L-Lysine + O2 → CO2 + H+ + H2O + 5-Aminopentanamide  (cytosol)

2. APENTAMAH, EC 3.5.1.30
   H2O + 5-Aminopentanamide → 5-Aminopentanoate + Ammonia  (cytosol)
   Genes: WP_079556780.1

3. 5-aminopentanoate:2-oxoglutarate aminotransferase (APTNAT), EC 2.6.1.48
   2-Oxoglutarate + 5-Aminopentanoate ⇌ L-Glutamate + 5-Oxopentanoate  (cytosol)

4. Glutarate-semialdehyde:NAD+ oxidoreductase (OXPTNDH), EC 1.2.1.20
   H2O + NAD+ + 5-Oxopentanoate → 2 H+ + NADH + Glutarate  (cytosol)
   Genes: WP_079555877.1 or WP_079556770.1

5. Glutaryl-CoA synthetase (GLCOAS), EC 6.2.1.6
   ATP + CoA + Glutarate → ADP + Phosphate + Glutaryl-CoA  (cytosol)
   Genes: WP_079556762.1

6. Glutaryl-CoA dehydrogenase (citosol) (GLUTCOADHc), EC 1.3.99.7
   FAD + H+ + Glutaryl-CoA → Crotonoyl-CoA + CO2 + FADH2  (cytosol)

Genes: WP_079556780.1, WP_079556762.1, WP_079555877.1, WP_079556770.1